One subsystem of Gemmobacter-aquarius (paromita98/RECONSTRUCTION-OF-GENOME-SCALE-METABOLIC-MODEL), a genome-scale metabolic model of Paragemmobacter aquarius: 7 reactions and 9 genes.

reaction | equation | compartment | EC | gene rule | PMID
Ferrocytochrome-c:oxygen oxidoreductase | 4 H+ + O2 + 4 Cytochrome c2+ => 2 H2O + 4 Cytochrome c3+ | cytosol | 1.9.3.1 | (NZ_CP028918_1_1329977_1330735 or NZ_CP028918_1_3045748_3045026) and NZ_CP028918_1_1332590_1333384 and (NZ_CP028918_1_2343820_2345460 or NZ_CP028918_1_2760105_2757574 or NZ_CP028918_1_2904531_2902897 or NZ_CP028918_1_3047102_3045765) | -
fumarate reductase | Fumarate + Menaquinol 8 => Succinate + Menaquinone 8 | cytosol | 1.3.5.1 | NZ_CP028918_1_2706923_2706237 | -
fumarate reductase complex (i.e. FRD, involved in anaerobic respiration, repressed in aerobic respiration) | Succinate + Ubiquinone-8 => Fumarate + Ubiquinol-8 | cytosol | 1.3.5.1 | NZ_CP028918_1_2706923_2706237 or NZ_CP028918_1_2709538_2707760 | -
fumarate reductase | Fumarate + 2-Demethylmenaquinol 8 => Succinate + 2-Demethylmenaquinone 8 | cytosol | 1.3.5.1 | NZ_CP028918_1_2706923_2706237 | -
Succinic dehydrogenase | Succinate + Ubiquinone-6 => Fumarate + Ubiquinol-6 | cytosol | 1.3.5.1 | NZ_CP028918_1_2706923_2706237 or NZ_CP028918_1_2709538_2707760 | -
succinate dehydrogenase (menaquinol 7:0 proton) | Fumarate [cytosol] + mql7 [extracellular space] <=> Succinate [cytosol] + Menaquinone 7 [extracellular space] | several | 1.3.5.1 | NZ_CP028918_1_2706923_2706237 | -
succinate dehydrogenase (methylmenaquinol 7: 0proton) | Fumarate [cytosol] + methymenaquinol 7 [extracellular space] => Succinate [cytosol] + methylmenaquinone 7 [extracellular space] | several | 1.3.5.1 | NZ_CP028918_1_2706923_2706237 | -

Subsystem: succinate to chytochrome c oxidase via cytochrome c6